Organism: Arabidopsis thaliana
Source: MapMan bin assignment (PLAZA 5.0)

Genes assigned to this bin (10):
PSKR2 AT5G42440 PSKR1 BRL1 AT1G74360 EMS1 BRI1 BRL3 BRL2 PSY1R

MapMan bin: Protein modification > phosphorylation > TKL protein kinase superfamily > LRR-X protein kinase families > protein kinase (LRR-Xb)
Identifier: 18.4.1.10.2
Parent bin: Protein modification > phosphorylation > TKL protein kinase superfamily > LRR-X protein kinase families
